One subsystem of EMBL GEMs Actinocatenispora sera NRRL B 24477, a genome-scale metabolic model of Actinocatenispora sera NRRL B 24477: 4 reactions and 4 genes.
The model file names no subsystems; reactions are grouped by the subsystem or pathway that their identifiers have in BiGG, VMH, KEGG or MetaCyc, so a group may be only a fragment of its pathway.

reaction | equation | compartment | EC | gene rule | PMID
Glycine C acetyltransferase  irreversible | L-2-Amino-3-oxobutanoate + CoA => Acetyl-CoA + Glycine | cytosol | 2.3.1.37 | WP_030448944.1 | -
HSDx | L-Homoserine + NAD+ <=> L-Aspartate 4-semialdehyde + H+ + NADH | cytosol | 1.1.1.3 | WP_084132248.1 | -
L-allo-Threonine Aldolase | L-Allo-threonine => Acetaldehyde + Glycine | cytosol | 4.1.2.5 | WP_030448978.1 | -
Threonine aldolase | L-Threonine => Acetaldehyde + Glycine | cytosol | 4.1.2.5 | WP_030447460.1 or WP_030448978.1 | -

Subsystem: Glycine, serine, alanine, and threonine metabolism